Pathway: Pentose phosphate pathway - Planctellipticum variicoloris
KEGG pathway pvar00030
Organism: Planctellipticum variicoloris (Prokaryotes > Bacteria > Planctomycetota > Planctellipticum)
Projected from a reference pathway through KEGG orthologs, so not all of it need apply to this organism.
Class: Metabolism > Carbohydrate metabolism

The pentose phosphate pathway is a process of glucose turnover that produces NADPH as reducing equivalents and pentoses as essential parts of nucleotides. There are two different phases in the pathway. One is irreversible oxidative phase in which glucose-6P is converted to ribulose-5P by oxidative decarboxylation, and NADPH is generated. The other is reversible non-oxidative phase in which phosphorylated sugars are interconverted to generate xylulose-5P, ribulose-5P, and ribose-5P. Phosphoribosyl pyrophosphate (PRPP) formed from ribose-5P is an activated compound used in the biosynthesis of histidine and purine/pyrimidine nucleotides. This pathway map also shows the Entner-Doudoroff pathway where 6-P-gluconate is dehydrated and then cleaved into pyruvate and glyceraldehyde-3P.

## Pentose phosphate pathway (Pentose phosphate cycle) (module M00004, complete in this genome)
(1) beta-D-Glucose 6-phosphate => D-Glucono-1,5-lactone 6-phosphate. beta-D-Glucose 6-phosphate + NADP+ <=> D-Glucono-1,5-lactone 6-phosphate + NADPH + H+ (R02736, EC 1.1.1.363, 1.1.1.49). Catalysed by glucose-6-phosphate 1-dehydrogenase: zwf (SH412_001271). Alternatively: beta-D-Glucose 6-phosphate + NAD+ <=> D-Glucono-1,5-lactone 6-phosphate + NADH + H+ (R10907, EC 1.1.1.363). Catalysed by glucose-6-phosphate 1-dehydrogenase: zwf.
(2) D-Glucono-1,5-lactone 6-phosphate => 6-Phospho-D-gluconate. D-Glucono-1,5-lactone 6-phosphate + H2O <=> 6-Phospho-D-gluconate (R02035, EC 3.1.1.31). Catalysed by 6-phosphogluconolactonase: SH412_002396, SH412_003105, SH412_003286.
(3) 6-Phospho-D-gluconate => D-Ribulose 5-phosphate. 6-Phospho-D-gluconate + NADP+ <=> D-Ribulose 5-phosphate + CO2 + NADPH + H+ (R01528, EC 1.1.1.44). Catalysed by 6-phosphogluconate dehydrogenase: gnd (SH412_003657). Alternatively: 6-Phospho-D-gluconate + NAD+ <=> D-Ribulose 5-phosphate + CO2 + NADH + H+ (R10221, EC 1.1.1.343). Catalysed by 6-phosphogluconate dehydrogenase: gnd.
(4) D-Ribulose 5-phosphate <=> D-Xylulose 5-phosphate (R01529, EC 5.1.3.1). Catalysed by ribulose-phosphate 3-epimerase: rpe (SH412_002206).
(5) From the product of step 3: D-Ribulose 5-phosphate <=> D-Ribose 5-phosphate. D-Ribose 5-phosphate <=> D-Ribulose 5-phosphate (R01056, EC 5.3.1.6). Catalysed by ribose 5-phosphate isomerase B: rpiB (SH412_001464), rpiB (SH412_003501).
(6) D-Ribose 5-phosphate + D-Xylulose 5-phosphate <=> Sedoheptulose 7-phosphate + D-Glyceraldehyde 3-phosphate. Sedoheptulose 7-phosphate + D-Glyceraldehyde 3-phosphate <=> D-Ribose 5-phosphate + D-Xylulose 5-phosphate (R01641, EC 2.2.1.1). Catalysed by transketolase: tkt (SH412_002900).
(7) Sedoheptulose 7-phosphate + D-Glyceraldehyde 3-phosphate <=> D-Erythrose 4-phosphate + D-Fructose 6-phosphate (R08575, EC 2.2.1.2). Catalysed by transaldolase: SH412_001023.
(8) D-Erythrose 4-phosphate + D-Xylulose 5-phosphate <=> D-Fructose 6-phosphate + D-Glyceraldehyde 3-phosphate. D-Fructose 6-phosphate + D-Glyceraldehyde 3-phosphate <=> D-Erythrose 4-phosphate + D-Xylulose 5-phosphate (R01067, EC 2.2.1.1). Catalysed by transketolase: tkt.
(9) D-Fructose 6-phosphate <=> alpha-D-Glucose 6-phosphate. alpha-D-Glucose 6-phosphate <=> D-Fructose 6-phosphate (R13199, EC 5.3.1.9). Catalysed by glucose-6-phosphate isomerase: SH412_005396.
(10) alpha-D-Glucose 6-phosphate <=> beta-D-Glucose 6-phosphate (R02739, EC 5.3.1.9). Catalysed by glucose-6-phosphate isomerase: SH412_005396.

## Formaldehyde assimilation, ribulose monophosphate pathway (module M00345, partly present)
(1) D-Ribulose 5-phosphate + Formaldehyde <=> D-arabino-Hex-3-ulose 6-phosphate. Reaction R05338. No gene is listed for this step.
(2) D-arabino-Hex-3-ulose 6-phosphate <=> D-Fructose 6-phosphate. Reaction R05339. No gene is listed for this step.
(3) D-Fructose 6-phosphate => D-Fructose 1,6-bisphosphate. ATP + D-Fructose 6-phosphate <=> ADP + D-Fructose 1,6-bisphosphate (R00756, EC 2.7.1.11). Catalysed by 6-phosphofructokinase 1: SH412_001247; ATP-dependent phosphofructokinase / diphosphate-dependent phosphofructokinase: SH412_000982, SH412_002046, SH412_005536.
(4) D-Fructose 1,6-bisphosphate <=> D-Glyceraldehyde 3-phosphate. D-Fructose 1,6-bisphosphate <=> Glycerone phosphate + D-Glyceraldehyde 3-phosphate (R01068, EC 4.1.2.13). Catalysed by fructose-bisphosphate aldolase, class II: fbaA (SH412_003131).

## Further reactions
  2-Dehydro-3-deoxy-6-phospho-D-gluconate <=> D-Glyceraldehyde 3-phosphate + Pyruvate (R05605, EC 4.1.2.14). Catalysed by 2-dehydro-3-deoxyphosphogluconate aldolase / (4S)-4-hydroxy-2-oxoglutarate aldolase: eda (SH412_000799).
  D-Ribose 5-phosphate <=> 5-Phospho-alpha-D-ribose 1-diphosphate. ATP + D-Ribose 5-phosphate <=> AMP + 5-Phospho-alpha-D-ribose 1-diphosphate (R01049, EC 2.7.6.1). Catalysed by ribose-phosphate pyrophosphokinase: SH412_000633, SH412_000727.
  2-Dehydro-3-deoxy-D-gluconate => 2-Dehydro-3-deoxy-6-phospho-D-gluconate. ATP + 2-Dehydro-3-deoxy-D-gluconate <=> ADP + 2-Dehydro-3-deoxy-6-phospho-D-gluconate (R01541, EC 2.7.1.45). Catalysed by 2-dehydro-3-deoxygluconokinase: SH412_005675, SH412_003685.
  D-Fructose 6-phosphate <=> D-Fructose 1,6-bisphosphate. Diphosphate + D-Fructose 6-phosphate <=> Orthophosphate + D-Fructose 1,6-bisphosphate (R00764, EC 2.7.1.90). Catalysed by ATP-dependent phosphofructokinase / diphosphate-dependent phosphofructokinase: SH412_000982, SH412_002046, SH412_005536.
  alpha-D-Glucose 6-phosphate <=> beta-D-Fructose 6-phosphate (R02740, EC 5.3.1.9). Catalysed by glucose-6-phosphate isomerase: SH412_005396.
  D-Glycerate => 2-Phospho-D-glycerate. D-Glycerate + ATP <=> 2-Phospho-D-glycerate + ADP (R08572, EC 2.7.1.165). Catalysed by glycerate 2-kinase: SH412_003031.
  D-Glucono-1,5-lactone => D-Gluconic acid. D-Glucono-1,5-lactone + H2O <=> D-Gluconic acid (R01519, EC 3.1.1.17). Catalysed by gluconolactonase: SH412_000029, SH412_000110, SH412_000143, SH412_002079, SH412_005574, SH412_005658.
  D-Ribose <=> D-Ribose 5-phosphate. ATP + D-Ribose <=> ADP + D-Ribose 5-phosphate (R01051, EC 2.7.1.15). Catalysed by ribokinase: rbsK (SH412_002075).
  alpha-D-Ribose 1-phosphate <=> D-Ribose 5-phosphate (R01057, EC 5.4.2.2). Catalysed by phosphoglucomutase: SH412_001564, pgm (SH412_001733); phosphomannomutase / phosphoglucomutase: SH412_004659.
  beta-D-Glucose <=> D-Glucono-1,5-lactone. beta-D-Glucose + NAD+ <=> D-Glucono-1,5-lactone + NADH + H+ (R01520, EC 1.1.1.47). Catalysed by glucose 1-dehydrogenase: SH412_000829, SH412_001217.
  beta-D-Glucose <=> D-Glucono-1,5-lactone. beta-D-Glucose + NADP+ <=> D-Glucono-1,5-lactone + NADPH + H+ (R01521, EC 1.1.1.47). Catalysed by glucose 1-dehydrogenase: SH412_000829, SH412_001217.
  2-Deoxy-D-ribose 5-phosphate <=> D-Glyceraldehyde 3-phosphate. 2-Deoxy-D-ribose 5-phosphate <=> D-Glyceraldehyde 3-phosphate + Acetaldehyde (R01066, EC 4.1.2.4). Catalysed by deoxyribose-phosphate aldolase: deoC (SH412_004766).
  Deoxyribose <=> 2-Deoxy-D-ribose 5-phosphate. 2-Deoxy-D-ribose 5-phosphate + ADP <=> Deoxyribose + ATP (R02750, EC 2.7.1.15). Catalysed by ribokinase: rbsK.

## Other genes on the map
  SH412_002120: glucose 1-dehydrogenase [K22969; EC 1.1.1.47]

## Compounds on the reference map, across all species
Pyruvate; D-Glucose; D-Fructose 6-phosphate; D-Ribose 5-phosphate; D-Glyceraldehyde 3-phosphate; 5-Phospho-alpha-D-ribose 1-diphosphate; D-Ribose; 3-Phospho-D-glycerate; D-Glucono-1,5-lactone; D-Ribulose 5-phosphate; 2-Dehydro-3-deoxy-D-gluconate; beta-D-Glucose; D-Xylulose 5-phosphate; D-Gluconic acid; D-Glycerate; D-Erythrose 4-phosphate; 6-Phospho-D-gluconate; D-Fructose 1,6-bisphosphate; D-Glyceraldehyde; alpha-D-Ribose 1-phosphate; 2-Phospho-D-glycerate; alpha-D-Glucose 6-phosphate; 2-Deoxy-D-ribose 1-phosphate; 2-Deoxy-D-ribose 5-phosphate; D-Ribose 1,5-bisphosphate; beta-D-Glucose 6-phosphate; D-Ribulose 1,5-bisphosphate; 6-Phospho-2-dehydro-D-gluconate; D-Glucono-1,5-lactone 6-phosphate; Deoxyribose; Sedoheptulose; 2-Amino-2-deoxy-D-gluconate; 2-Dehydro-3-deoxy-6-phospho-D-gluconate; Sedoheptulose 7-phosphate; D-arabino-Hex-3-ulose 6-phosphate; 2-Keto-D-gluconic acid; D-Glucosaminate-6-phosphate

## Modules complete in this genome
  Pentose phosphate pathway (Pentose phosphate cycle) (M00004)
  PRPP biosynthesis, ribose-5P => PRPP (M00005)
  Pentose phosphate pathway, oxidative phase, glucose-6P => ribulose-5P (M00006)
  Pentose phosphate pathway, non-oxidative phase, fructose-6P => ribose-5P (M00007)

## Related pathways
  Glycolysis / Gluconeogenesis; Pentose and glucuronate interconversions; Galactose metabolism; Purine metabolism; Pyrimidine metabolism; Histidine metabolism; Glyoxylate and dicarboxylate metabolism; Vitamin B6 metabolism
